Novobiocin biosynthesis - Arsenophonus apicola ArsBeeUS
KEGG pathway aet00401
Organism: Arsenophonus apicola ArsBeeUS (Prokaryotes > Bacteria > Enterobacteria > Arsenophonus)
Projected from a reference pathway through KEGG orthologs, so not all of it need apply to this organism.
Only part of this genome's gene assignments is listed here.
Class: Metabolism > Biosynthesis of other secondary metabolites

## Reactions
  L-Tyrosine <=> 3-(4-Hydroxyphenyl)pyruvate. L-Tyrosine + 2-Oxoglutarate <=> 3-(4-Hydroxyphenyl)pyruvate + L-Glutamate (R00734, EC 2.6.1.1). Catalysed by aspartate aminotransferase: LDL57_10115.
  Prephenate => 3-(4-Hydroxyphenyl)pyruvate. Prephenate + NAD+ <=> 3-(4-Hydroxyphenyl)pyruvate + CO2 + NADH + H+ (R01728, EC 1.3.1.12). Catalysed by chorismate mutase / prephenate dehydrogenase: tyrA (LDL57_11050).
